# Photosynthesis > photophosphorylation > cytochrome b6/f complex > assembly > CCS cytochrome f/c6 maturation system (system II) > assembly factor (Ccs5/CcdA)

Organism: Oropetium thomaeum
Source: MapMan bin assignment (PLAZA 5.0)

Genes assigned to this bin (1):
- Ot_Chr2_g10993

Identifier: 1.1.2.9.2.3
Parent bin: Photosynthesis > photophosphorylation > cytochrome b6/f complex > assembly > CCS cytochrome f/c6 maturation system (system II)
